Organism: Bacteroides caecimuris. Proteins placed by automatic annotation (unreviewed entries).

Sub-pathway: dimethylallyl diphosphate from (2E)-4-hydroxy-3-methylbutenyl diphosphate
Step 1 of 1: 4-hydroxy-3-methylbut-2-enyl diphosphate reductase (EC 1.17.7.4). Genes: ispH (A4V03_13440, A0A1C7H3Q7)
  dimethylallyl diphosphate + 2 oxidized [2Fe-2S]-[ferredoxin] + H2O = (2E)-4-hydroxy-3-methylbut-2-enyl diphosphate + 2 reduced [2Fe-2S]-[ferredoxin] + 2 H(+) [RHEA:24825]
  isopentenyl diphosphate + 2 oxidized [2Fe-2S]-[ferredoxin] + H2O = (2E)-4-hydroxy-3-methylbut-2-enyl diphosphate + 2 reduced [2Fe-2S]-[ferredoxin] + 2 H(+) [RHEA:24488]

Pathway: dimethylallyl diphosphate biosynthesis (isoprenoid biosynthesis) in Bacteroides caecimuris.
